Acarbose and validamycin biosynthesis - Klebsiella grimontii
KEGG pathway kgr00525
Organism: Klebsiella grimontii (Prokaryotes > Bacteria > Enterobacteria > Klebsiella)
Projected from a reference pathway through KEGG orthologs, so not all of it need apply to this organism.
Class: Metabolism > Biosynthesis of other secondary metabolites

Reactions
  D-Glucose 1-phosphate => dTDP-glucose. dTTP + D-Glucose 1-phosphate <=> Diphosphate + dTDP-glucose (R02328, EC 2.7.7.24). Catalysed by glucose-1-phosphate thymidylyltransferase: rfbA (JJJ10_09305), rfbA (JJJ10_26725).
  dTDP-glucose => dTDP-4-oxo-6-deoxy-D-glucose. dTDP-glucose <=> dTDP-4-oxo-6-deoxy-D-glucose + H2O (R06513, EC 4.2.1.46). Catalysed by dTDP-glucose 4,6-dehydratase: rfbB (JJJ10_09300), rffG (JJJ10_26730).

Compounds on the reference map, across all species
D-Glucose 1-phosphate; dTDP-glucose; dTDP-4-amino-4,6-dideoxy-D-glucose; Acarbose; dTDP-4-oxo-6-deoxy-D-glucose; Validamycin A; 2-epi-5-epi-Valiolone; 2-epi-5-epi-Valiolone 7-phosphate; 5-epi-Valiolone 7-phosphate; 5-epi-Valiolone; 2-Keto-5-epi-valiolone; Valienone; Valienone 7-phosphate; Salbostatin; Cetoniacytone A; Validoxylamine A; alpha-D-Sedoheptulopyranose 7-phosphate; Acarbose 7IV-phosphate; 5-epi-Valiolol 7-phosphate; 1-epi-Valienol 7-phosphate; 1,7-Diphospho-1-epi-valienol; NDP-1-epi-valienol 7-phosphate; dTDP-acarviose-7-phosphate; 1-epi-Valienol 1-phosphate; NDP-1-epi-valienol; Salbostatin 6'-phosphate; Validamine 7-phosphate; Validone 7-phosphate; Validoxylamine A 7'-phosphate; 2-Amino-5-epi-valiolone; 2-Aminovalienone; Cetoniacytone B; Validamycin B; Valienol 1-phosphate; GDP-valienol; Valienol 7-phosphate

Related pathways
  Pentose phosphate pathway; Amino sugar and nucleotide sugar metabolism
